Organism: Allomeiothermus silvanus DSM 9946. Proteins placed by automatic annotation (unreviewed entries).

Sub-pathway: L-tryptophan from chorismate
Step 1 of 5: anthranilate synthase (EC 4.1.3.27). Genes: trpE (Mesil_0342, D7BI09)
  chorismate + L-glutamine = anthranilate + pyruvate + L-glutamate + H(+) [RHEA:21732]
Step 2 of 5: anthranilate phosphoribosyltransferase (EC 2.4.2.18). Genes: trpD (Mesil_0337, D7BI04)
  N-(5-phospho-beta-D-ribosyl)anthranilate + diphosphate = 5-phospho-alpha-D-ribose 1-diphosphate + anthranilate [RHEA:11768]
Step 3 of 5: phosphoribosylanthranilate isomerase (EC 5.3.1.24). Genes: trpF (Mesil_1240, D7BDY6)
  N-(5-phospho-beta-D-ribosyl)anthranilate = 1-(2-carboxyphenylamino)-1-deoxy-D-ribulose 5-phosphate [RHEA:21540]
Step 4 of 5: indole-3-glycerol-phosphate synthase (EC 4.1.1.48). Genes: Mesil_2155 (D7BHT6)
  1-(2-carboxyphenylamino)-1-deoxy-D-ribulose 5-phosphate + H(+) = (1S,2R)-1-C-(indol-3-yl)glycerol 3-phosphate + CO2 + H2O [RHEA:23476]
Step 5 of 5: tryptophan synthase (EC 4.2.1.20). Genes: trpB (Mesil_1838, D7BG12), trpA (Mesil_1839, D7BG13)
  (1S,2R)-1-C-(indol-3-yl)glycerol 3-phosphate + L-serine = D-glyceraldehyde 3-phosphate + L-tryptophan + H2O [RHEA:10532]

Pathway: L-tryptophan biosynthesis (amino-acid biosynthesis) in Allomeiothermus silvanus DSM 9946.
